One subsystem of Gut microbiome atlas model msp_1014, a genome-scale metabolic model of unclassified Prevotella (metagenomic species pangenome msp_1014): 3 reactions.
The model file names no subsystems; reactions are grouped by the subsystem or pathway that their identifiers have in BiGG, VMH, KEGG or MetaCyc, so a group may be only a fragment of its pathway.

1. rxn07804, EC 1.-.-.-
   2 NADPH + 2 H+ + Trinitrotoluene => H2O + 2 NADP + 4-Hydroxylamino-2,6-dinitrotoluene  (cytosol)

2. rxn07807, EC 1.-.-.-
   2 NADH + 2 H+ + Trinitrotoluene => H2O + 2 NAD + 4-Hydroxylamino-2,6-dinitrotoluene  (cytosol)

3. rxn07832, EC 1.-.-.-
   2 NADH + 2 H+ + Trinitrotoluene <=> H2O + 2 NAD + 2-Hydroxylamino-4,6-dinitrotoluene  (cytosol)

Subsystem: Nitrotoluene degradation